AGORA2 Bacillus cereus subsp cytotoxis NVH 391 98: genome-scale metabolic model of Bacillus cereus subsp cytotoxis NVH 391 98 (version 2.01)
AGORA2 reconstructs the metabolism of human-associated microbes: drafts from KBase/ModelSEED refined with the DEMETER pipeline (Heinken et al. 2023, PMID 36658342).

The model has 1967 reactions, 1860 metabolites and 1492 genes. Metabolites by compartment: cytosol 1668, extracellular space 192.

Subsystems (reactions, genes):
- Exchange/demand reaction: 211, 110
- Glycerophospholipid metabolism: 201, 48
- Transport, extracellular: 192, 167
- Fatty acid synthesis: 127, 25
- Cell wall biosynthesis: 81, 40
- Nucleotide interconversion: 76, 47
- Xenobiotics metabolism: 56, 32
- Valine, leucine, and isoleucine metabolism: 46, 43
- Arginine and proline metabolism: 40, 40
- Flavonoid, isoflavonoid, and polyphenol metabolism: 38, 14
- Methionine and cysteine metabolism: 36, 44
- Glycolysis/gluconeogenesis: 35, 47
- Folate metabolism: 29, 26
- Reactions with no subsystem: 29, 59
- Ubiquinone and other terpenoid-quinone biosynthesis: 26, 16
- Citric acid cycle: 24, 24
- Glycine, serine, alanine, and threonine metabolism: 23, 30
- Histidine metabolism: 21, 28
- Pyrimidine synthesis: 21, 17
- Biotin metabolism: 20, 12
- Pentose phosphate pathway: 20, 21
- Peptide metabolism: 19, 5
- Pyruvate metabolism: 19, 28
- Miscellaneous: 19, 24
- Starch and sucrose metabolism: 18, 8
- NAD metabolism: 18, 21
- Terpenoid backbone biosynthesis: 18, 13
- Pyrimidine catabolism: 17, 17
- Thiamine metabolism: 17, 21
- Fructose and mannose metabolism: 16, 21
- Phenylalanine metabolism: 16, 20
- Glyoxylate and dicarboxylate metabolism: 15, 15
- Purine catabolism: 15, 19
- Glutamate metabolism: 15, 19
- Fatty acid oxidation: 15, 21
- Alanine and aspartate metabolism: 15, 22
- Lysine metabolism: 14, 21
- Propanoate metabolism: 14, 22
- Tyrosine metabolism: 14, 25
- Tryptophan metabolism: 14, 17
- Aminosugar metabolism: 13, 14
- Vitamin B2 metabolism: 13, 14
- CoA synthesis: 12, 14
- Vitamin B12 metabolism: 12, 9
- Pentose and glucuronate interconversions: 11, 19
- Butanoate metabolism: 11, 15
- Purine synthesis: 11, 12
- Vitamin B6 metabolism: 10, 10
- Sulfur metabolism: 10, 17
- Heme synthesis: 10, 13
- Beta-alanine metabolism: 9, 12
- Urea cycle: 9, 12
- Glutathione metabolism: 8, 8
- Benzoate degradation: 7, 7
- Aminobenzoate degradation: 7, 9
- Drug metabolism: 7, 4
- Nucleotide sugar metabolism: 7, 7
- Plant polysaccharide degradation: 5, 3
- Galactose metabolism: 5, 8
- Tetrahydrobiopterin metabolism: 5, 4
- Cholesterol metabolism: 5, 8
- Lipopolysaccharide biosynthesis: 5, 6
- Inositol phosphate metabolism: 5, 4
- Unassigned: 5, 9
- Caffeine metabolism: 4, 1
- Nucleotide salvage pathway: 4, 4
- Phenylpropanoid biosynthesis: 4, 1
- Ascorbate and aldarate metabolism: 4, 4
- O-glycan degradation: 4, 1
- Vitamin A metabolism: 4, 7
- Selenoamino acid metabolism: 4, 7
- Zeatin biosynthesis: 3, 2
- Fluorobenzoate degradation: 3, 1
- Biosynthesis of 12-, 14- and 16-membered macrolides: 3, 1
- N-glycan degradation: 3, 2
- Sphingolipid metabolism: 3, 3
- Squalene and cholesterol synthesis: 3, 3
- Methane metabolism: 3, 2
- Bile acid metabolism: 3, 16
- Geraniol degradation: 3, 5
- Nitrogen metabolism: 3, 2
- Fatty acid biosynthesis: 3, 3
- Isoquinoline alkaloid biosynthesis: 3, 2
- ROS detoxification: 3, 11
- D-Arginine and D-ornithine metabolism: 2, 2
- Toluene degradation: 2, 4
- Carbon fixation pathways in prokaryotes: 2, 5
- Steroid metabolism: 2, 4
- Tropane, piperidine and pyridine alkaloid biosynthesis: 2, 1
- Atrazine degradation: 2, 1
- Oxidative phosphorylation: 2, 5
- tRNA Charging: 2, 2
- Taurine and hypotaurine metabolism: 2, 3
- Histone phosphorylation: 2, 3
- Limonene and pinene degradation: 2, 1
- Bile acid synthesis: 2, 6
- Others: 2, 3
- Phosphonate and phosphinate metabolism: 1, 1
- Indole alkaloid biosynthesis: 1, 2
- C5-branched dibasic acid metabolism: 1, 1
- Nicotine degradation: 1, 1
- Glycosphingolipid metabolism: 1, 1
- Arachidonic acid metabolism: 1, 1
- Biosynthesis of siderophore group nonribosomal peptides: 1, 4
- Primary amine metabolism: 1, 3
- Cyanoamino acid metabolism: 1, 2
- Aminophosphonate metabolism: 1, 1
- Lipoate metabolism: 1, 1
- Naphthalene degradation: 1, 2